Urea degradation in Actinoplanes xinjiangensis

Class: Nitrogen metabolism. Proteins placed by automatic annotation (unreviewed entries).

Sub-pathway: CO(2) and NH(3) from urea (urease route)
Step 1 of 1: urease (EC 3.5.1.5). Genes: ureC (BC793_102158, A0A316FQS3), ureA (BC793_102156, A0A316FR77), ureB (BC793_102157, A0A316FU64)
  urea + 2 H2O + H(+) = hydrogencarbonate + 2 NH4(+) [RHEA:20557]
